Caffeine metabolism - Camelina sativa (false flax)
KEGG pathway csat00232
Organism: Camelina sativa (false flax) (Eukaryotes > Plants > Eudicots > Mustard family)
The steps and any description are KEGG's general ones. This genome's genes are matched to them by orthology.
Class: Metabolism > Biosynthesis of other secondary metabolites

Reactions:
* 1-Methylxanthine => 1-Methyluric acid. 1-Methylxanthine + H2O + Oxygen <=> 1-Methyluric acid + Hydrogen peroxide (R07942, EC 1.17.3.2). Catalysed by xanthine dehydrogenase/oxidase: 104716647, 104721300, 104729731.
* 1,3,7-Trimethyluric acid => 3,6,8-Trimethylallantoin. 1,3,7-Trimethyluric acid + Oxygen + 2 H2O <=> 3,6,8-Trimethylallantoin + CO2 + Hydrogen peroxide (R07981, EC 1.7.3.3). Catalysed by urate oxidase: 104700982, 104750279.
* 1,7-Dimethylxanthine => 1,7-Dimethyluric acid. 1,7-Dimethylxanthine + Oxygen + H2O <=> 1,7-Dimethyluric acid + Hydrogen peroxide (R07977, EC 1.17.3.2). Catalysed by xanthine dehydrogenase/oxidase: 104716647, 104721300, 104729731.
* Theobromine => 3,7-Dimethyluric acid. Theobromine + H2O + Oxygen <=> 3,7-Dimethyluric acid + Hydrogen peroxide (R07978, EC 1.17.3.2). Catalysed by xanthine dehydrogenase/oxidase: 104716647, 104721300, 104729731.
* 7-Methylxanthine => 7-Methyluric acid. 7-Methylxanthine + Oxygen + H2O <=> 7-Methyluric acid + Hydrogen peroxide (R07979, EC 1.17.3.2). Catalysed by xanthine dehydrogenase/oxidase: 104716647, 104721300, 104729731.
